Flp/Tad pili in Pseudazoarcus pumilus SY39

Genome GCF_002872475.1 (Betaproteobacteria); 1 of 12 orthologous groups present.

- TadD, Flp/Tad pilus assembly pilotin TadD, contains TPR repeats (COG5010): C0099_RS04810 (WP_102246387.1, 581 aa), C0099_RS12845 (WP_102247786.1, 797 aa)
Not found in this genome: CpaA (COG4960), CpaB (COG3745), CpaC (COG4964), CpaE (COG4963), CpaF (COG4962), Flp (COG3847), RcpB (COG6008), TadB (COG4965), TadC (COG2064), TadE (COG4961), TadF (COG6007)
